Amino acid metabolism > degradation > threonine
Capsicum annuum, MapMan bin assignment (PLAZA 5.0)

Identifier: 4.2.5
Parent bin: Amino acid metabolism > degradation
Child terms with annotated genes: Amino acid metabolism > degradation > threonine > threonine aldolase (4); Amino acid metabolism > degradation > threonine > threonine dehydratase (3)

Amino acid metabolism > degradation > threonine > threonine aldolase (4):
- CAN.G1609.7
- CAN.G1609.8
- CAN.G1609.6
- CAN.G1609.11

Amino acid metabolism > degradation > threonine > threonine dehydratase (3):
CAN.G1138.23, CAN.G1830.9, CAN.G541.22
